Acarbose and validamycin biosynthesis - Actinoplanes sp. SE50
KEGG pathway acts00525
Organism: Actinoplanes sp. SE50 (Prokaryotes > Bacteria > Actinomycetota > Actinoplanes)
Projected from a reference pathway through KEGG orthologs, so not all of it need apply to this organism.
Class: Metabolism > Biosynthesis of other secondary metabolites

Acarbose biosynthesis, sedoheptulopyranose-7P => acarbose (module M00814, complete in this genome)
1) alpha-D-Sedoheptulopyranose 7-phosphate => 2-epi-5-epi-Valiolone. alpha-D-Sedoheptulopyranose 7-phosphate <=> 2-epi-5-epi-Valiolone + Orthophosphate (R10937, EC 4.2.3.152). Catalysed by 2-epi-5-epi-valiolone synthase: ACWT_3552, ACWT_6118.
2) 2-epi-5-epi-Valiolone => 2-epi-5-epi-Valiolone 7-phosphate. ATP + 2-epi-5-epi-Valiolone <=> ADP + 2-epi-5-epi-Valiolone 7-phosphate (R11185, EC 2.7.1.188). Catalysed by 2-epi-5-epi-valiolone 7-kinase: ACWT_3548, ACWT_6117.
3) 2-epi-5-epi-Valiolone 7-phosphate <=> 5-epi-Valiolone 7-phosphate (R11081, EC 5.1.3.35). Catalysed by 2-epi-5-epi-valiolone 7-phosphate 2-epimerase: ACWT_3551.
4) 5-epi-Valiolone 7-phosphate => 5-epi-Valiolol 7-phosphate. 5-epi-Valiolone 7-phosphate + NADH + H+ <=> 5-epi-Valiolol 7-phosphate + NAD+ (R11243, EC 1.1.1.-). Catalysed by 2-epi-valiolone-7-phosphate 1-reductase: ACWT_3549, ACWT_6119.
5) 5-epi-Valiolol 7-phosphate <=> 1-epi-Valienol 7-phosphate (R11244). Catalysed by cyclitol oxidoreductase: ACWT_3550.
6) 1-epi-Valienol 7-phosphate <=> 1,7-Diphospho-1-epi-valienol (R11245). Catalysed by 1-epi-valienol-7-phosphate kinase: ACWT_3540.
7) 1,7-Diphospho-1-epi-valienol => NDP-1-epi-valienol 7-phosphate. 1,7-Diphospho-1-epi-valienol + Nucleoside triphosphate <=> NDP-1-epi-valienol 7-phosphate + Diphosphate (R11246, EC 2.7.7.91). Catalysed by valienol-1-phosphate guanylyltransferase: ACWT_3542.
8) dTDP-4-amino-4,6-dideoxy-D-glucose + NDP-1-epi-valienol 7-phosphate => dTDP-acarviose-7-phosphate. NDP-1-epi-valienol 7-phosphate + dTDP-4-amino-4,6-dideoxy-D-glucose <=> dTDP-acarviose-7-phosphate (R11247, EC 2.4.-.-). Catalysed by glycosyltransferase AcbS: ACWT_3541, ACWT_3544.
9) dTDP-acarviose-7-phosphate => Acarbose 7IV-phosphate. Reaction R11248. No gene is listed for this step.
10) Acarbose 7IV-phosphate => Acarbose. Reaction R11305. No gene is listed for this step.

Further reactions
  1-epi-Valienol 1-phosphate => NDP-1-epi-valienol. 1-epi-Valienol 1-phosphate + Nucleoside triphosphate <=> NDP-1-epi-valienol + Diphosphate (R11237, EC 2.7.7.91). Catalysed by valienol-1-phosphate guanylyltransferase: ACWT_3542.
  Acarbose => Acarbose 7IV-phosphate. ATP + Acarbose <=> ADP + Acarbose 7IV-phosphate (R11184, EC 2.7.1.187). Catalysed by acarbose 7IV-phosphotransferase: ACWT_1670, ACWT_3547.
  Valienol 1-phosphate => GDP-valienol. GTP + Valienol 1-phosphate <=> Diphosphate + GDP-valienol (R11402, EC 2.7.7.91). Catalysed by valienol-1-phosphate guanylyltransferase: ACWT_3542.
  D-Glucose 1-phosphate => dTDP-glucose. dTTP + D-Glucose 1-phosphate <=> Diphosphate + dTDP-glucose (R02328, EC 2.7.7.24). Catalysed by glucose-1-phosphate thymidylyltransferase: ACWT_2970, ACWT_3554.
  dTDP-glucose => dTDP-4-oxo-6-deoxy-D-glucose. dTDP-glucose <=> dTDP-4-oxo-6-deoxy-D-glucose + H2O (R06513, EC 4.2.1.46). Catalysed by dTDP-glucose 4,6-dehydratase: ACWT_2969, ACWT_3553.
  dTDP-4-oxo-6-deoxy-D-glucose => dTDP-4-amino-4,6-dideoxy-D-glucose. dTDP-4-amino-4,6-dideoxy-D-glucose + 2-Oxoglutarate <=> dTDP-4-oxo-6-deoxy-D-glucose + L-Glutamate (R02773, EC 2.6.1.33). Catalysed by dTDP-4-amino-4,6-dideoxy-D-glucose transaminase: ACWT_3539.

Compounds on the reference map, across all species
D-Glucose 1-phosphate; dTDP-glucose; dTDP-4-amino-4,6-dideoxy-D-glucose; Acarbose; dTDP-4-oxo-6-deoxy-D-glucose; Validamycin A; 2-epi-5-epi-Valiolone; 2-epi-5-epi-Valiolone 7-phosphate; 5-epi-Valiolone 7-phosphate; 5-epi-Valiolone; 2-Keto-5-epi-valiolone; Valienone; Valienone 7-phosphate; Salbostatin; Cetoniacytone A; Validoxylamine A; alpha-D-Sedoheptulopyranose 7-phosphate; Acarbose 7IV-phosphate; 5-epi-Valiolol 7-phosphate; 1-epi-Valienol 7-phosphate; 1,7-Diphospho-1-epi-valienol; NDP-1-epi-valienol 7-phosphate; dTDP-acarviose-7-phosphate; 1-epi-Valienol 1-phosphate; NDP-1-epi-valienol; Salbostatin 6'-phosphate; Validamine 7-phosphate; Validone 7-phosphate; Validoxylamine A 7'-phosphate; 2-Amino-5-epi-valiolone; 2-Aminovalienone; Cetoniacytone B; Validamycin B; Valienol 1-phosphate; GDP-valienol; Valienol 7-phosphate

Modules complete in this genome
  Acarbose biosynthesis, sedoheptulopyranose-7P => acarbose (M00814)

Related pathways
  Pentose phosphate pathway; Amino sugar and nucleotide sugar metabolism
